A KEGG organism pathway
Organism: Acinetobacter proteolyticus (Prokaryotes > Bacteria > other Gammaproteobacteria > Acinetobacter)
The steps and any description are KEGG's general ones. This genome's genes are matched to them by orthology.
Only part of this genome's gene assignments is listed here.

[Reactions]
* L-Selenocysteine => L-Alanine + Hydrogen selenide. L-Selenocysteine + Reduced acceptor <=> Hydrogen selenide + L-Alanine + Acceptor (R03599, EC 4.4.1.16). Catalysed by cysteine desulfurase / selenocysteine lyase: PY247_12565.
* Selenate => Adenylyl selenate. ATP + Selenate <=> Diphosphate + Adenylyl selenate (R04929, EC 2.7.7.4). Catalysed by sulfate adenylyltransferase subunit 1: cysN (PY247_20985); sulfate adenylyltransferase subunit 2: cysD (PY247_20990).
* L-Selenocystathionine => Selenohomocysteine. L-Selenocystathionine + H2O <=> Selenohomocysteine + Ammonia + Pyruvate (R04941, EC 4.4.1.13). Catalysed by cysteine-S-conjugate beta-lyase: PY247_07805.
* Selenohomocysteine => L-Selenomethionine. Selenohomocysteine + 5-Methyltetrahydropteroyltri-L-glutamate <=> L-Selenomethionine + Tetrahydropteroyltri-L-glutamate (R09365, EC 2.1.1.14). Catalysed by 5-methyltetrahydropteroyltriglutamate--homocysteine methyltransferase: PY247_09630.
* L-Selenomethionine => Selenomethionyl-tRNA(Met). ATP + L-Selenomethionine + tRNA(Met) <=> AMP + Diphosphate + Selenomethionyl-tRNA(Met) (R04773, EC 6.1.1.10). Catalysed by methionyl-tRNA synthetase: metG (PY247_09875).
* Selenite => Hydrogen selenide. Hydrogen selenide + 3 NADP+ + 3 H2O <=> Selenite + 3 NADPH + 5 H+ (R03596, EC 1.8.1.9). Catalysed by thioredoxin reductase (NADPH): trxB (PY247_10900).
* Methylselenic acid => Methaneselenol. 2 NADPH + 2 H+ + Methylselenic acid <=> 2 NADP+ + 2 H2O + Methaneselenol (R09372, EC 1.8.1.9). Catalysed by thioredoxin reductase (NADPH): trxB.

Name of this pathway: Selenocompound metabolism - Acinetobacter proteolyticus
KEGG pathway aprl00450
Class: Metabolism > Metabolism of other amino acids
